LPERR03G29930 targets
Leersia perrieri, PlantRegMap

Method: promoter motif matches that lie in conserved elements or pass the FunTFBS conservation filter

Targets with a functional binding site (FunTFBS) (6):
LPERR01G22140, LPERR07G20810, LPERR04G18680, LPERR04G13090, LPERR03G21590, LPERR01G11100

Targets with a motif in a conserved element (57):
LPERR03G29820, LPERR12G16590, LPERR06G07690, LPERR05G05710, LPERR05G05930, LPERR08G20780, LPERR11G07500, LPERR01G29110, EPlLPEG00000001988, LPERR05G15590, LPERR03G31340, LPERR04G21530, LPERR03G03780, LPERR01G25440, LPERR03G25630, LPERR02G30390, LPERR03G11200, LPERR11G02660, LPERR01G27080, LPERR08G03790, LPERR04G08020, LPERR02G12060, LPERR08G19300, LPERR10G12120, LPERR05G05740,
LPERR01G00250, LPERR04G04950, LPERR02G29550, LPERR07G21690, LPERR04G04800, LPERR02G11450, LPERR01G29120, LPERR08G17530, LPERR01G36490, LPERR01G29240, LPERR08G03030, LPERR05G23000, LPERR11G17810, LPERR04G19530, LPERR03G21620, LPERR02G30740, LPERR07G19710, LPERR09G14000, LPERR12G14660, LPERR07G03350, LPERR05G13020, LPERR01G26560, LPERR09G09110, LPERR06G04170, LPERR03G02490,
LPERR12G03450, LPERR01G24020, LPERR08G05000, LPERR03G11920, LPERR04G24400, LPERR04G22660, LPERR03G04950
